# Cell wall organisation > hemicellulose > xyloglucan > biosynthesis

Organism: Petunia axillaris
Source: MapMan bin assignment (PLAZA 5.0)

Cell wall organisation > hemicellulose > xyloglucan > biosynthesis > 1,4-beta-glucan synthase (CSLC) (5):
Peaxi162Scf00045g01645, Peaxi162Scf00054g00025, Peaxi162Scf00129g00836, Peaxi162Scf00160g00715, Peaxi162Scf01161g00025

Cell wall organisation > hemicellulose > xyloglucan > biosynthesis > 1,6-alpha-xylosyltransferase (XXT) (3):
Peaxi162Scf00048g00195, Peaxi162Scf00222g00238, Peaxi162Scf00274g00311

Cell wall organisation > hemicellulose > xyloglucan > biosynthesis > 1,2-beta-galactosyltransferase (MUR3) (1):
Peaxi162Scf00043g00252

Cell wall organisation > hemicellulose > xyloglucan > biosynthesis > 1,2-alpha-fucosyltransferase (FUT) (5):
Peaxi162Scf00069g01935, Peaxi162Scf00069g01936, Peaxi162Scf00106g00042, Peaxi162Scf00106g00422, Peaxi162Scf00274g00039

Cell wall organisation > hemicellulose > xyloglucan > biosynthesis > galacturonosyltransferase (XUT1) (2):
Peaxi162Scf00119g00623, Peaxi162Scf01294g00037

Cell wall organisation > hemicellulose > xyloglucan > biosynthesis > galactosyltransferase (XLT2) (4):
Peaxi162Scf01333g00114, Peaxi162Scf00945g00005, Peaxi162Scf00189g00052, Peaxi162Scf00359g00115

Identifier: 21.2.1.1
Parent bin: Cell wall organisation > hemicellulose > xyloglucan
Child terms with annotated genes: Cell wall organisation > hemicellulose > xyloglucan > biosynthesis > 1,4-beta-glucan synthase (CSLC) (5); Cell wall organisation > hemicellulose > xyloglucan > biosynthesis > 1,6-alpha-xylosyltransferase (XXT) (3); Cell wall organisation > hemicellulose > xyloglucan > biosynthesis > 1,2-beta-galactosyltransferase (MUR3) (1); Cell wall organisation > hemicellulose > xyloglucan > biosynthesis > 1,2-alpha-fucosyltransferase (FUT) (5); Cell wall organisation > hemicellulose > xyloglucan > biosynthesis > galacturonosyltransferase (XUT1) (2); Cell wall organisation > hemicellulose > xyloglucan > biosynthesis > galactosyltransferase (XLT2) (4)
